Bile acid biosynthesis in Polioptila caerulea

Class: Lipid metabolism. Proteins placed by automatic annotation (unreviewed entries).

Other members. Genes: Cyp7a1 (POLCAE_R11309, A0A7K5DT30)
